Organism: Mus musculus (translated from human by orthology)
Evidence: text mining, prediction, high-throughput screens or automatic expansion of pathway diagrams; not curated as such by hand

Text-mined or predicted regulation:
- Cebpa (CCAAT/enhancer-binding protein alpha) regulates transcription of [this gene product] [PAZAR, DoRothEA confidence D; PMID 20219941]
- Ctcf (Transcriptional repressor CTCF) regulates transcription of [this gene product] [ARACNe-GTEx, PAZAR, DoRothEA confidence D; PMID 21795385]
- Ets1 (Protein C-ets-1) regulates transcription of [this gene product] [PAZAR, DoRothEA confidence D; PMID 20019798]
- Mitf (Microphthalmia-associated transcription factor) regulates transcription of [this gene product] [PAZAR, DoRothEA confidence D; PMID 21258399]
- Transcription factors without a cited paper, each regulates transcription of [this gene product]: Fos, Stat1 [PAZAR, DoRothEA confidence D]; Gabpa [ENCODE-proximal]; Klf3, Lef1, Nfya, Zbtb33 [ReMap, DoRothEA confidence D]; Tfap2c [JASPAR, PAZAR, DoRothEA confidence C]

Target: Lzic
Identifier: Q8K3C3
Protein name: Protein LZIC